Exchange/demand reaction in Bacteroides thetaiotaomicron ERR1022331
Subsystem of AGORA2 Bacteroides thetaiotaomicron ERR1022331, a genome-scale metabolic model of Bacteroides thetaiotaomicron ERR1022331, version 2.01. It holds 208 reactions and 101 genes.

1. Demand for ATP, Cytosolic
   ATP + H2O → ADP + H+ + phosphate  (cytosol)

2. DNA replication
   → DNA replication  (cytosol)
   Genes: ERR1022331.contigs.RAST.CDS.2313 and ERR1022331.contigs.RAST.CDS.4882 and unknown gene and ERR1022331.contigs.RAST.CDS.4963 and ERR1022331.contigs.RAST.CDS.1376 and ERR1022331.contigs.RAST.CDS.4697 and (ERR1022331.contigs.RAST.CDS.2270 or ERR1022331.contigs.RAST.CDS.3307) and ERR1022331.contigs.RAST.CDS.2071 and ERR1022331.contigs.RAST.CDS.3887 and ERR1022331.contigs.RAST.CDS.2319 and ERR1022331.contigs.RAST.CDS.731 and ERR1022331.contigs.RAST.CDS.2724 and ERR1022331.contigs.RAST.CDS.1992 and ERR1022331.contigs.RAST.CDS.2308 and (ERR1022331.contigs.RAST.CDS.3156 or ERR1022331.contigs.RAST.CDS.2548) and unknown genes and ERR1022331.contigs.RAST.CDS.419 and (ERR1022331.contigs.RAST.CDS.1337 or ERR1022331.contigs.RAST.CDS.2635 or ERR1022331.contigs.RAST.CDS.4430 or ERR1022331.contigs.RAST.CDS.1751) and unknown gene

3. Protein biosynthesis
   → Protein biosynthesis  (cytosol)
   Genes: ERR1022331.contigs.RAST.CDS.3630 and unknown gene and ERR1022331.contigs.RAST.CDS.5000 and ERR1022331.contigs.RAST.CDS.4998 and ERR1022331.contigs.RAST.CDS.3079 and ERR1022331.contigs.RAST.CDS.4971 and ERR1022331.contigs.RAST.CDS.1805 and ERR1022331.contigs.RAST.CDS.4993 and ERR1022331.contigs.RAST.CDS.5016 and ERR1022331.contigs.RAST.CDS.4880 and ERR1022331.contigs.RAST.CDS.5003 and ERR1022331.contigs.RAST.CDS.3040 and ERR1022331.contigs.RAST.CDS.4991 and ERR1022331.contigs.RAST.CDS.1297 and ERR1022331.contigs.RAST.CDS.2620 and ERR1022331.contigs.RAST.CDS.4994 and ERR1022331.contigs.RAST.CDS.5012 and ERR1022331.contigs.RAST.CDS.2056 and ERR1022331.contigs.RAST.CDS.2291 and ERR1022331.contigs.RAST.CDS.1848 and ERR1022331.contigs.RAST.CDS.4996 and ERR1022331.contigs.RAST.CDS.1130 and ERR1022331.contigs.RAST.CDS.2948 and ERR1022331.contigs.RAST.CDS.1060 and ERR1022331.contigs.RAST.CDS.4989 and ERR1022331.contigs.RAST.CDS.1739 and ERR1022331.contigs.RAST.CDS.4990 and ERR1022331.contigs.RAST.CDS.2025 and ERR1022331.contigs.RAST.CDS.4985 and ERR1022331.contigs.RAST.CDS.823 and ERR1022331.contigs.RAST.CDS.4992 and unknown gene and ERR1022331.contigs.RAST.CDS.4967 and ERR1022331.contigs.RAST.CDS.1687 and ERR1022331.contigs.RAST.CDS.610 and ERR1022331.contigs.RAST.CDS.5005 and ERR1022331.contigs.RAST.CDS.3039 and ERR1022331.contigs.RAST.CDS.1059 and unknown gene and ERR1022331.contigs.RAST.CDS.4997 and ERR1022331.contigs.RAST.CDS.3512 and ERR1022331.contigs.RAST.CDS.4784 and ERR1022331.contigs.RAST.CDS.3038 and ERR1022331.contigs.RAST.CDS.4988 and ERR1022331.contigs.RAST.CDS.1808 and ERR1022331.contigs.RAST.CDS.5002 and ERR1022331.contigs.RAST.CDS.4987 and ERR1022331.contigs.RAST.CDS.730 and ERR1022331.contigs.RAST.CDS.2169 and ERR1022331.contigs.RAST.CDS.2596 and ERR1022331.contigs.RAST.CDS.5014 and ERR1022331.contigs.RAST.CDS.1623 and ERR1022331.contigs.RAST.CDS.4995 and ERR1022331.contigs.RAST.CDS.612 and ERR1022331.contigs.RAST.CDS.1816 and ERR1022331.contigs.RAST.CDS.5004 and ERR1022331.contigs.RAST.CDS.821 and ERR1022331.contigs.RAST.CDS.5001 and ERR1022331.contigs.RAST.CDS.1806 and ERR1022331.contigs.RAST.CDS.4929 and ERR1022331.contigs.RAST.CDS.611 and ERR1022331.contigs.RAST.CDS.5011 and ERR1022331.contigs.RAST.CDS.4978 and ERR1022331.contigs.RAST.CDS.2818 and unknown gene and ERR1022331.contigs.RAST.CDS.1804 and ERR1022331.contigs.RAST.CDS.5006 and ERR1022331.contigs.RAST.CDS.4999 and ERR1022331.contigs.RAST.CDS.3429 and ERR1022331.contigs.RAST.CDS.820 and unknown gene and ERR1022331.contigs.RAST.CDS.5007 and ERR1022331.contigs.RAST.CDS.5013 and ERR1022331.contigs.RAST.CDS.4979 and ERR1022331.contigs.RAST.CDS.4984 and unknown gene and ERR1022331.contigs.RAST.CDS.4980

4. RNA transcription
   → RNA transcription  (cytosol)
   Genes: ERR1022331.contigs.RAST.CDS.4981 and unknown genes and ERR1022331.contigs.RAST.CDS.2751 and ERR1022331.contigs.RAST.CDS.2951 and ERR1022331.contigs.RAST.CDS.1517 and ERR1022331.contigs.RAST.CDS.2312 and unknown gene and ERR1022331.contigs.RAST.CDS.2798 and ERR1022331.contigs.RAST.CDS.5015 and ERR1022331.contigs.RAST.CDS.4982 and unknown gene and ERR1022331.contigs.RAST.CDS.624

Boundary reactions, cytosol, leaves the system: 4-Hydroxy-benzyl alcohol; 5-deoxyribose; 5-Methylthio-D-ribose.

Boundary reactions, extracellular space, both ways: (S)-propane-1,2-diol; meso-2,6-Diaminoheptanedioate; 2-o-methylfucose (rare sugar in rhamnogalacturonan II); 2-O-methylxylose (rare sugar in rhamnogalacturonan II); 3-deoxy-d-lyxo-heptulosaric acid (rare sugar in rhamnogalacturonan II); protein-linked serine or threonine residue (O-glycosylation site); T antigen (core 1); Tn antigen; Tyr-194 of apo-glycogenin protein (primer for glycogen synthesis); Acetate; Aceric acid (3-C-carboxy-5-deoxy-l-xylose) (rare sugar in rhamnogalacturonan II); N-acetyl-D-galactosamine; Dimer GalNAc-GlcA; Dimer GalNAc-IdoA; Dimer GalNAc-IdoA2S; N-acetyl-D-glucosamine; N-acetylneuraminate; Adenine; Adenosine; Adenosylcobalamin; L-alanine; Amylopectin, 900 repeat units; amylose (n=300 repeat units, alpha-1,4-glc); D-Apiose (rare sugar in rhamnogalacturonan II); L-arabinose; Arabinan; Larch arabinogalactan; Arabinoxylan; Arabinotriose; L-arginine; Arsenobetaine; benzoate; Benzamide; calcium(2+); Cob(I)alamin; Cob(II)alamin; Cadmium; Chloride; Carbon dioxide; Co2+; Core 2; Core 3; Core 4; Core 5; Core 6; Core 7; Core 8; chromate; chondroitin sulfate A (GalNAc4S-GlcA) proteoglycan; Dimer GalNAc4S-GlcA; Not degradable product CSABCPASE_A/B, Gal4S-Gal-Xyl-L-Ser-protein; chondroitin sulfate B / dermatan sulfate (IdoA2S-GalNAc4S) proteoglycan; Dimer GalNAc4S-IdoA2S; chondroitin sulfate C (GalNAc6S-GlcA) proteoglycan; Dimer GalNAc6S-GlcA; Not degradable product CSABCPASE_C, Gal6S-Gal-Xyl-L-Ser-protein; crotonobetaine; Cu2+; L-cysteine; Cytidine; 2-deoxyadenosine; Deoxycytidine; Dextran 40, 1,6-alpha-D-Glucan; Dextrin; Deoxyguanosine; Deoxyinosine; Dimethylamine; disialyl-T antigen; Deoxyuridine; F1alpha; Fe2+; Fe3+; Formate; D-Fructose; L-fucose; Fumarate; D-Galactose; Galactan (ECMDB21653); galactitol; D-Galacturonate; D-Glucosamine; Glucosamine 2,6-sulfate; gamma-butyrobetaine; glycolaldehyde; D-glucose; D-glucuronate; L-glutamate; glycine betaine; glycogen, structure 2 (glycogenin-1,6-{7[1,4-Glc], 4[1,4-Glc]}); glycogen, structure 4 (glycogenin-1,6-{2[1,4-Glc], [1,4-Glc]}); glycogen, structure 5 (glycogenin-2[1,4-Glc]); GlcNAc-alpha-1,4-Core 1; GlcNAc-alpha-1,4-Core 2; Guanosine; Oxidized glutathione; proton; Hydrogen; Water; Hydrogen sulfide; hyaluronan; hyaluronan degradation product 1; hyaluronan biosynthesis, precursor 1; Hg2+; Homogalacturonan, 100 galacturonate residues. Assumed to be methylated/ acetylated in every 5th residue. Citrus HG consists of 7... <Preview truncated at 128 characters>; heparan sulfate proteoglycan; Heparan sulfate degradation product 1; Heparan sulfate degradation product 10; Heparan sulfate degradation product 11; Heparan sulfate degradation product 12; Heparan sulfate degradation product 13; Heparan sulfate degradation product 14; Heparan sulfate degradation product 15; Heparan sulfate degradation product 2; Heparan sulfate degradation product 3; Heparan sulfate degradation product 4; Heparan sulfate degradation product 5; Heparan sulfate degradation product 6; Heparan sulfate degradation product 7; Heparan sulfate degradation product 8; Heparan sulfate degradation product 9; Undegradable product Heparan sulfate; Hypoxanthine; L-iduronate; Indole; Inosine; Chicory inulin; Isobutyrate, 2-Methylpropanoate; Isocaproate; Isovalerate, 3-Methylbutanoate; potassium; 3-Deoxy-D-manno-2-octulosonate; Kestose (2 fru, 1 glc inulin-type fructo-oligosaccharide); Kestopentaose (4 fru, 1 glc inulin-type fructo-oligosaccharide); Kestotetraose (3 fru, 1 glc inulin-type fructo-oligosaccharide); D-lactate; L-lactate; Lactose; L-leucine; Levan, 1000 fructose units; Levanbiose; Levantriose; Levantetraose; L-lysine; Maltose; maltotriose; D-Mannose; Alpha-mannan, yeast, has a MW of about 25000 (PMID: 5461381), equals ~ 140 mannose units. ID according to iMM904; mannotriose (beta-1,4); Melibiose; methanol.

Boundary reactions, extracellular space, both ways: L-methionine; magnesium; Mn2+; Sodium; Ammonium; O2; octadecanoate (n-C18:0); phenylacetate; Lead; pectins; Pectic galactan (potato), gal: arab-L: rmn: galur = 78: 9: 4: 9 (www.megazyme.com). Assumed to consist of 100 sugars per macromo... <Preview truncated at 128 characters>; L-phenylalanine; Protoheme; hydrogenphosphate; Propionate; Diphosphate; L-proline; D-Psicose; Putrescine; pullulan (n=1200 repeat units, alpha-1,4 and alph-1,6 bounds); Pyruvate; Raffinose; Potato rhamnogalacturonan I, MW assumed ~200000, 62 galur, 20 rmn, 12 gal, 3 arab-L, 1 xyl-D (www.megazyme.com, PMID: 16661590); Wine rhamnogalacturonan II, MW ~ 5-10 kDa, 37% galur, 16% rmn, 3% fuc-L, 11% arab-L, 6% gal, 5% glcur, 4% 2omfuc, 3% 2omxyl, 6% ... <Preview truncated at 128 characters>; D-ribose; L-Rhamnose; sialyl-T antigen; sialyl-Tn antigen; L-serine; sulfate; Spermidine; starch, structure 1 (1,6-{7[1,4-Glc], 4[1,4-Glc]}); starch, structure 2 (1,6-{2[1,4-Glc], [1,4-Glc]}); Stachyose; Succinate; Sucrose; Thymidine; Trehalose; L-tryptophan; thiosulfate(2-); tetradecanoate (n-C14:0); uracil; Urea; Uridine; L-valine; Xanthine; aldehydo-D-xylose; Xylooligosaccharide, xylotetraose; Zinc.

Boundary reactions, cytosol, both ways: Produced biomass; Reduced glutathione.